Receptor: GFRAL
Organism: Sus scrofa

Ligands in cell-cell communication lists:
- GDF15: listed by ConnectomeDB2025; inferred from the human pair; PMID 28846097, 28846098, 28846099, 28953886